A KEGG organism pathway
Organism: Neomoorella thermoacetica DSM 2955 (Prokaryotes > Bacteria > Clostridia > Neomoorella)
Projected from a reference pathway through KEGG orthologs, so not all of it need apply to this organism.

Reaction sequence 1:
Step 1: Glycine + Lipoylprotein <=> [Protein]-S8-aminomethyldihydrolipoyllysine + CO2 (R03425, EC 1.4.4.2). Catalysed by glycine cleavage system P protein (glycine dehydrogenase) subunit 1: gcvPA (MOTHA_c20610); glycine cleavage system P protein (glycine dehydrogenase) subunit 2: gcvPB (MOTHA_c20600).
Step 2: [Protein]-S8-aminomethyldihydrolipoyllysine + Tetrahydrofolate <=> Dihydrolipoylprotein + 5,10-Methylenetetrahydrofolate + Ammonia (R04125, EC 2.1.2.10). Catalysed by glycine cleavage system T protein (aminomethyltransferase): gcvT (MOTHA_c20630).
Step 3: Dihydrolipoylprotein <=> Lipoylprotein. Dihydrolipoylprotein + NAD+ <=> Lipoylprotein + NADH + H+ (R03815, EC 1.8.1.4). Catalysed by dihydrolipoyl dehydrogenase: lpd (MOTHA_c18600).
Step 4: From the substrate of step 2: Glycine + Tetrahydrofolate => Ammonia + 5,10-Methylenetetrahydrofolate. Glycine + Tetrahydrofolate + NAD+ <=> 5,10-Methylenetetrahydrofolate + Ammonia + CO2 + NADH + H+ (R01221, EC 1.4.1.27). Catalysed by glycine cleavage system P protein (glycine dehydrogenase) subunit 1: gcvPA; glycine cleavage system P protein (glycine dehydrogenase) subunit 2: gcvPB; dihydrolipoyl dehydrogenase: lpd; glycine cleavage system T protein (aminomethyltransferase): gcvT; glycine cleavage system H protein: gcvH2 (MOTHA_c20620), gcvH3 (MOTHA_c23530), gcvH1 (MOTHA_c04630).

Reaction sequence 2 (genes listed for only part of it):
Step 1: Octanoyl-[acp] => [Lipoyl-carrier protein E2]-N6-octanoyl-L-lysine. Reaction R12427. No gene is listed for this step.
Step 2: [Lipoyl-carrier protein E2]-N6-octanoyl-L-lysine => Enzyme N6-(dihydrolipoyl)lysine. [Lipoyl-carrier protein E2]-N6-octanoyl-L-lysine + [Fe-S] cluster scaffold protein carrying a [4Fe-4S]2+ cluster + 2 S-Adenosyl-L-methionine + 2 Reduced [2Fe-2S] ferredoxin + 8 H+ <=> Enzyme N6-(dihydrolipoyl)lysine + [Fe-S] cluster scaffold protein + 2 Hydrogen sulfide + 4 Fe2+ + 2 L-Methionine + 2 5'-Deoxyadenosine + 2 Oxidized [2Fe-2S] ferredoxin (R12423, EC 2.8.1.8). Catalysed by lipoyl synthase: lipA (MOTHA_c18590).
Step 3: From the substrate of step 1: Octanoyl-[acp] => [Glycine cleavage system H]-N6-octanoyl-L-lysine. Octanoyl-[acp] + Glycine cleavage system H <=> [Glycine cleavage system H]-N6-octanoyl-L-lysine + Acyl-carrier protein (R12428, EC 2.3.1.181). Catalysed by lipoyl(octanoyl) transferase: lipM (MOTHA_c20570).
Step 4: [Glycine cleavage system H]-N6-octanoyl-L-lysine => Dihydrolipoylprotein. [Glycine cleavage system H]-N6-octanoyl-L-lysine + [Fe-S] cluster scaffold protein carrying a [4Fe-4S]2+ cluster + 2 S-Adenosyl-L-methionine + 2 Reduced [2Fe-2S] ferredoxin + 8 H+ <=> Dihydrolipoylprotein + [Fe-S] cluster scaffold protein + 2 Hydrogen sulfide + 4 Fe2+ + 2 L-Methionine + 2 5'-Deoxyadenosine + 2 Oxidized [2Fe-2S] ferredoxin (R12424, EC 2.8.1.8). Catalysed by lipoyl synthase: lipA.

Further reactions:
  Enzyme N6-(dihydrolipoyl)lysine <=> Enzyme N6-(lipoyl)lysine. Enzyme N6-(dihydrolipoyl)lysine + NAD+ <=> Enzyme N6-(lipoyl)lysine + NADH + H+ (R07618, EC 1.8.1.4). Catalysed by dihydrolipoyl dehydrogenase: lpd.
  [Glycine cleavage system H]-N6-octanoyl-L-lysine <=> Dihydrolipoylprotein (R12691). Catalysed by lipoyl synthase: bioB1 (MOTHA_c04710); lipoyl synthase: MOTHA_c04700.
  (R)-Lipoate => Lipoyl-AMP. ATP + (R)-Lipoate <=> Diphosphate + Lipoyl-AMP (R07770, EC 6.3.1.20). Catalysed by lipoate---protein ligase: lplA (MOTHA_c04680).
  Octanoic acid => [Lipoyl-carrier protein E2]-N6-octanoyl-L-lysine. ATP + Octanoic acid + Lipoyl-carrier protein E2 <=> [Lipoyl-carrier protein E2]-N6-octanoyl-L-lysine + AMP + Diphosphate (R12429, EC 6.3.1.20). Catalysed by lipoate---protein ligase: lplA.
  (R)-Lipoate => Lipoylprotein. ATP + (R)-Lipoate + Glycine cleavage system H <=> Lipoylprotein + AMP + Diphosphate (R12433, EC 6.3.1.20). Catalysed by lipoate---protein ligase: lplA.
  Dihydrolipoate => Dihydrolipoyl-AMP. ATP + Dihydrolipoate <=> Dihydrolipoyl-AMP + Diphosphate (R12434). Catalysed by lipoate---protein ligase: lplA.
  (R)-Lipoate => Enzyme N6-(lipoyl)lysine. ATP + (R)-Lipoate + Lipoyl-carrier protein E2 <=> Enzyme N6-(lipoyl)lysine + AMP + Diphosphate (R12449, EC 6.3.1.20). Catalysed by lipoate---protein ligase: lplA.

Name of this pathway: Lipoic acid metabolism - Neomoorella thermoacetica DSM 2955
KEGG pathway mthz00785
Class: Metabolism > Metabolism of cofactors and vitamins

Modules complete in this genome:
  Glycine cleavage system (M00621)
  Pyruvate oxidation, pyruvate => acetyl-CoA (M00307)
